Lipopolysaccharide biosynthesis in Cupriavidus cauae

Class: Bacterial outer membrane biogenesis. Proteins placed by automatic annotation (unreviewed entries).

Member: 3-deoxy-8-phosphooctulonate synthase (EC 2.5.1.55). Genes: kdsA (F1599_01180, A0A5M8BFR1)
  D-arabinose 5-phosphate + phosphoenolpyruvate + H2O = 3-deoxy-alpha-D-manno-2-octulosonate-8-phosphate + phosphate [RHEA:14053]
